L-valine degradation in Acinetobacter venetianus RAG-1 = CIP 110063

Class: Amino-acid degradation. Proteins placed by automatic annotation (unreviewed entries).

Member: 3-hydroxyisobutyrate dehydrogenase (EC 1.1.1.31). Genes: F959_03184 (N8YGL2)
  3-hydroxy-2-methylpropanoate + NAD(+) = 2-methyl-3-oxopropanoate + NADH + H(+) [RHEA:17681]
